Pathway: Amino sugar and nucleotide sugar metabolism - Bifidobacterium breve ACS-071-V-Sch8b
KEGG pathway bbv00520
Organism: Bifidobacterium breve ACS-071-V-Sch8b (Prokaryotes > Bacteria > Actinomycetota > Bifidobacterium)
Genes are placed on KEGG's reference pathway by orthology. The organism may not use every step.
Class: Metabolism > Glycan biosynthesis and metabolism

UDP-MurNAc biosynthesis, Fru-6P => UDP-MurNAc (module M00995, complete in this genome):
1. D-Fructose 6-phosphate => D-Glucosamine 6-phosphate. L-Glutamine + D-Fructose 6-phosphate <=> L-Glutamate + D-Glucosamine 6-phosphate (R00768, EC 2.6.1.16). Catalysed by glutamine---fructose-6-phosphate transaminase (isomerizing): glmS (HMPREF9228_1372).
2. D-Glucosamine 6-phosphate <=> alpha-D-Glucosamine 1-phosphate. alpha-D-Glucosamine 1-phosphate <=> D-Glucosamine 6-phosphate (R02060, EC 5.4.2.10). Catalysed by phosphoglucosamine mutase: glmM (HMPREF9228_1385).
3. alpha-D-Glucosamine 1-phosphate => N-Acetyl-alpha-D-glucosamine 1-phosphate. Acetyl-CoA + alpha-D-Glucosamine 1-phosphate <=> CoA + N-Acetyl-alpha-D-glucosamine 1-phosphate (R05332, EC 2.3.1.157). Catalysed by bifunctional UDP-N-acetylglucosamine pyrophosphorylase / glucosamine-1-phosphate N-acetyltransferase: glmU (HMPREF9228_1077).
4. N-Acetyl-alpha-D-glucosamine 1-phosphate => UDP-N-acetyl-alpha-D-glucosamine. UTP + N-Acetyl-alpha-D-glucosamine 1-phosphate <=> Diphosphate + UDP-N-acetyl-alpha-D-glucosamine (R00416, EC 2.7.7.23). Catalysed by bifunctional UDP-N-acetylglucosamine pyrophosphorylase / glucosamine-1-phosphate N-acetyltransferase: glmU.
5. UDP-N-acetyl-alpha-D-glucosamine => UDP-N-acetyl-3-(1-carboxyvinyl)-D-glucosamine. Phosphoenolpyruvate + UDP-N-acetyl-alpha-D-glucosamine <=> UDP-N-acetyl-3-(1-carboxyvinyl)-D-glucosamine + Orthophosphate (R00660, EC 2.5.1.7). Catalysed by UDP-N-acetylglucosamine 1-carboxyvinyltransferase: murA (HMPREF9228_1838).
6. UDP-N-acetyl-3-(1-carboxyvinyl)-D-glucosamine => UDP-N-acetylmuramate. UDP-N-acetylmuramate + NAD+ <=> UDP-N-acetyl-3-(1-carboxyvinyl)-D-glucosamine + NADH + H+ (R03191, EC 1.3.1.98). Catalysed by UDP-N-acetylmuramate dehydrogenase: HMPREF9228_1728. Alternatively: UDP-N-acetylmuramate + NADP+ <=> UDP-N-acetyl-3-(1-carboxyvinyl)-D-glucosamine + NADPH + H+ (R03192, EC 1.3.1.98). Catalysed by UDP-N-acetylmuramate dehydrogenase: HMPREF9228_1728.

UDP-Glc biosynthesis, Glc => UDP-Glc (module M00549, complete in this genome):
1. alpha-D-Glucose => alpha-D-Glucose 6-phosphate. ATP + alpha-D-Glucose <=> ADP + alpha-D-Glucose 6-phosphate (R01786, EC 2.7.1.2). Catalysed by glucokinase: HMPREF9228_1538, HMPREF9228_0620, HMPREF9228_0172. Alternatively: Polyphosphate + alpha-D-Glucose <=> Polyphosphate + alpha-D-Glucose 6-phosphate (R02189, EC 2.7.1.63). Catalysed by polyphosphate glucokinase: HMPREF9228_0545.
2. alpha-D-Glucose 6-phosphate <=> D-Glucose 1-phosphate. D-Glucose 1-phosphate <=> alpha-D-Glucose 6-phosphate (R00959, EC 5.4.2.2). Catalysed by phosphoglucomutase: pgm (HMPREF9228_1648).
3. D-Glucose 1-phosphate <=> UDP-glucose. UTP + D-Glucose 1-phosphate <=> Diphosphate + UDP-glucose (R00289, EC 2.7.7.9). Catalysed by UTP--glucose-1-phosphate uridylyltransferase: HMPREF9228_0831.

UDP-Gal biosynthesis, Gal => UDP-Gal (module M00554, complete in this genome):
1. alpha-D-Galactose => alpha-D-Galactose 1-phosphate. ATP + alpha-D-Galactose <=> ADP + alpha-D-Galactose 1-phosphate (R01092, EC 2.7.1.6). Catalysed by galactokinase: galK (HMPREF9228_1405).
2. alpha-D-Galactose 1-phosphate <=> UDP-alpha-D-galactose. UDP-glucose + alpha-D-Galactose 1-phosphate <=> D-Glucose 1-phosphate + UDP-alpha-D-galactose (R00955, EC 2.7.7.12). Catalysed by UDPglucose--hexose-1-phosphate uridylyltransferase: HMPREF9228_1974, galT (HMPREF9228_1406).

UDP-Galf biosynthesis, UDP-Glc => UDP-Galf (module M01004, complete in this genome):
1. UDP-glucose <=> UDP-alpha-D-galactose (R00291, EC 5.1.3.2). Catalysed by UDP-glucose 4-epimerase: galE (HMPREF9228_1636).
2. UDP-alpha-D-galactose <=> UDP-alpha-D-galactofuranose (R00505, EC 5.4.99.9). Catalysed by UDP-galactopyranose mutase: glf (HMPREF9228_1868).

Further reactions:
* D-Glucosamine 6-phosphate => D-Fructose 6-phosphate. D-Glucosamine 6-phosphate + H2O <=> D-Fructose 6-phosphate + Ammonia (R00765, EC 3.5.99.6). Catalysed by glucosamine-6-phosphate deaminase: nagB (HMPREF9228_0180), nagB (HMPREF9228_1012), nagB (HMPREF9228_0622).
* Chitin => N-Acetyl-D-glucosamine. Chitin + H2O <=> N-Acetyl-D-glucosamine + Chitin (R01206, EC 3.2.1.14). Catalysed by chitinase: HMPREF9228_1244.
* N-Acetyl-D-mannosamine 6-phosphate <=> N-Acetyl-D-glucosamine 6-phosphate. N-Acetyl-D-glucosamine 6-phosphate <=> N-Acetyl-D-mannosamine 6-phosphate (R02087, EC 5.1.3.9). Catalysed by N-acylglucosamine-6-phosphate 2-epimerase: HMPREF9228_0173.
* N-Acetyl-D-glucosamine 6-phosphate => D-Glucosamine 6-phosphate. N-Acetyl-D-glucosamine 6-phosphate + H2O <=> D-Glucosamine 6-phosphate + Acetate (R02059, EC 3.5.1.25). Catalysed by N-acetylglucosamine-6-phosphate deacetylase: HMPREF9228_1013, nagA (HMPREF9228_0623).
* Chitin => Chitobiose. Chitin + H2O <=> Chitobiose + Chitin (R02334, EC 3.2.1.14). Catalysed by chitinase: HMPREF9228_1244.
* Chitobiose => N-Acetyl-D-glucosamine. Chitobiose + H2O <=> 2 N-Acetyl-D-glucosamine (R00022, EC 3.2.1.52). Catalysed by beta-N-acetylhexosaminidase: HMPREF9228_1141.
* alpha-D-Glucose 6-phosphate <=> beta-D-Fructose 6-phosphate (R02740, EC 5.3.1.9). Catalysed by glucose-6-phosphate isomerase: pgi (HMPREF9228_0420).
* alpha-D-Glucose 6-phosphate <=> D-Fructose 6-phosphate (R13199, EC 5.3.1.9). Catalysed by glucose-6-phosphate isomerase: pgi.
* D-Glucose 1-phosphate <=> ADP-glucose. ATP + D-Glucose 1-phosphate <=> Diphosphate + ADP-glucose (R00948, EC 2.7.7.27). Catalysed by glucose-1-phosphate adenylyltransferase: glgC (HMPREF9228_0949).
* UDP-L-arabinose <=> UDP-L-arabinofuranose (R09009, EC 5.4.99.9). Catalysed by UDP-galactopyranose mutase: glf.
* D-Fructose => D-Fructose 6-phosphate. ATP + D-Fructose <=> ADP + D-Fructose 6-phosphate (R00760, EC 2.7.1.4). Catalysed by fructokinase: HMPREF9228_0618.

Modules complete in this genome:
* UDP-Glc biosynthesis, Glc => UDP-Glc (M00549)
* UDP-Gal biosynthesis, Gal => UDP-Gal (M00554)
* UDP-GlcNAc biosynthesis, prokaryotes, Fru-6P => UDP-GlcNAc (M00909)
* UDP-MurNAc biosynthesis, Fru-6P => UDP-MurNAc (M00995)
* UDP-Galf biosynthesis, UDP-Glc => UDP-Galf (M01004)
